# Lysine degradation - Callithrix jacchus (white-tufted-ear marmoset)
KEGG pathway cjc00310
Organism: Callithrix jacchus (white-tufted-ear marmoset) (Eukaryotes > Animals > Mammals > Primates)
Genes are placed on KEGG's reference pathway by orthology. The organism may not use every step.
Class: Metabolism > Amino acid metabolism

Lysine degradation, lysine => saccharopine => acetoacetyl-CoA (module M00032, complete in this genome)
1. L-Lysine => N6-(L-1,3-Dicarboxypropyl)-L-lysine. N6-(L-1,3-Dicarboxypropyl)-L-lysine + NADP+ + H2O <=> L-Lysine + 2-Oxoglutarate + NADPH + H+ (R00716, EC 1.5.1.8). Catalysed by alpha-aminoadipic semialdehyde synthase: AASS (100385723).
2. N6-(L-1,3-Dicarboxypropyl)-L-lysine <=> L-2-Aminoadipate 6-semialdehyde. N6-(L-1,3-Dicarboxypropyl)-L-lysine + NAD+ + H2O <=> L-Glutamate + L-2-Aminoadipate 6-semialdehyde + NADH + H+ (R02313, EC 1.5.1.9). Catalysed by alpha-aminoadipic semialdehyde synthase: AASS.
3. L-2-Aminoadipate 6-semialdehyde => L-2-Aminoadipate. L-2-Aminoadipate 6-semialdehyde + NAD+ + H2O <=> L-2-Aminoadipate + NADH + H+ (R03102, EC 1.2.1.31). Catalysed by aldehyde dehydrogenase family 7 member A1: 100401828, ALDH7A1 (100410565). Alternatively: L-2-Aminoadipate 6-semialdehyde + NADP+ + H2O <=> L-2-Aminoadipate + NADPH + H+ (R03103, EC 1.2.1.31). Catalysed by aldehyde dehydrogenase family 7 member A1: 100401828, ALDH7A1.
4. L-2-Aminoadipate <=> 2-Oxoadipate. L-2-Aminoadipate + 2-Oxoglutarate <=> 2-Oxoadipate + L-Glutamate (R01939, EC 2.6.1.39). Catalysed by kynurenine/2-aminoadipate aminotransferase: AADAT (100403876).
5. 2-Oxoadipate + Enzyme N6-(lipoyl)lysine => [Dihydrolipoyllysine-residue succinyltransferase] S-glutaryldihydrolipoyllysine. 2-Oxoadipate + Enzyme N6-(lipoyl)lysine <=> [Dihydrolipoyllysine-residue succinyltransferase] S-glutaryldihydrolipoyllysine + CO2 (R01940, EC 1.2.4.-). Catalysed by 2-oxoadipate dehydrogenase E1 component: DHTKD1 (100385948). Alternatively: 2-Oxoadipate + Thiamin diphosphate <=> 4-Carboxy-1-hydroxybutyryl-ThPP + CO2 (R13166, EC 1.2.4.-). Catalysed by 2-oxoadipate dehydrogenase E1 component: DHTKD1. Then: 4-Carboxy-1-hydroxybutyryl-ThPP + Enzyme N6-(lipoyl)lysine <=> [Dihydrolipoyllysine-residue succinyltransferase] S-glutaryldihydrolipoyllysine + Thiamin diphosphate (R13167, EC 1.2.4.-). Catalysed by 2-oxoadipate dehydrogenase E1 component: DHTKD1.
6. [Dihydrolipoyllysine-residue succinyltransferase] S-glutaryldihydrolipoyllysine => Glutaryl-CoA. Glutaryl-CoA + Enzyme N6-(dihydrolipoyl)lysine <=> CoA + [Dihydrolipoyllysine-residue succinyltransferase] S-glutaryldihydrolipoyllysine (R02571, EC 2.3.1.61). Catalysed by 2-oxoglutarate dehydrogenase E2 component (dihydrolipoamide succinyltransferase): 100405938, DLST (100410726).
Alternative to steps 5-6: 2-Oxoadipate => Glutaryl-CoA. 2-Oxoadipate + CoA + NAD+ <=> Glutaryl-CoA + CO2 + NADH + H+ (R01933, EC 1.2.1.-). Catalysed by dihydrolipoyl dehydrogenase: DLD (100399824); 2-oxoglutarate dehydrogenase E2 component (dihydrolipoamide succinyltransferase): 100405938, DLST; 2-oxoadipate dehydrogenase E1 component: DHTKD1.
7. New starting compound: Enzyme N6-(dihydrolipoyl)lysine => Enzyme N6-(lipoyl)lysine. Enzyme N6-(dihydrolipoyl)lysine + NAD+ <=> Enzyme N6-(lipoyl)lysine + NADH + H+ (R07618, EC 1.8.1.4). Catalysed by dihydrolipoyl dehydrogenase: DLD.
8. From the product of step 6: Glutaryl-CoA => Crotonoyl-CoA. Glutaryl-CoA + Electron-transferring flavoprotein <=> Crotonoyl-CoA + Reduced electron-transferring flavoprotein + CO2 (R02488, EC 1.3.8.6). Catalysed by glutaryl-CoA dehydrogenase: GCDH (100401224).
9. Crotonoyl-CoA => (S)-3-Hydroxybutanoyl-CoA. (S)-3-Hydroxybutanoyl-CoA <=> Crotonoyl-CoA + H2O (R03026, EC 4.2.1.17). Catalysed by enoyl-CoA hydratase: ECHS1 (100390793); enoyl-CoA hydratase / 3-hydroxyacyl-CoA dehydrogenase / 3,2-trans-enoyl-CoA isomerase: EHHADH (100395397); enoyl-CoA hydratase / long-chain 3-hydroxyacyl-CoA dehydrogenase: HADHA (100390439).
10. (S)-3-Hydroxybutanoyl-CoA <=> Acetoacetyl-CoA. (S)-3-Hydroxybutanoyl-CoA + NAD+ <=> Acetoacetyl-CoA + NADH + H+ (R01975, EC 1.1.1.35). Catalysed by 3-hydroxyacyl-CoA dehydrogenase: HADH (100400121); enoyl-CoA hydratase / 3-hydroxyacyl-CoA dehydrogenase / 3,2-trans-enoyl-CoA isomerase: EHHADH.

Further reactions
Acetoacetyl-CoA => Acetyl-CoA. 2 Acetyl-CoA <=> CoA + Acetoacetyl-CoA (R00238, EC 2.3.1.9). Catalysed by acetyl-CoA C-acetyltransferase: ACAT1 (100389935), ACAT2 (100410799).
L-Pipecolate => (S)-2,3,4,5-Tetrahydropyridine-2-carboxylate. L-Pipecolate + Oxygen <=> (S)-2,3,4,5-Tetrahydropyridine-2-carboxylate + Hydrogen peroxide (R02204, EC 1.5.3.7). Catalysed by sarcosine oxidase / L-pipecolate oxidase: PIPOX (100401986).
Protein lysine => Procollagen 5-hydroxy-L-lysine. Protein lysine + 2-Oxoglutarate + Oxygen <=> Procollagen 5-hydroxy-L-lysine + Succinate + CO2 (R03376, EC 1.14.11.4). Catalysed by procollagen-lysine,2-oxoglutarate 5-dioxygenase 1: PLOD1 (100393790); procollagen-lysine,2-oxoglutarate 5-dioxygenase 2: PLOD2 (100409327); lysyl hydroxylase/galactosyltransferase/glucosyltransferase: PLOD3 (100390092).
Procollagen 5-hydroxy-L-lysine => 5-(D-Galactosyloxy)-L-lysine-procollagen. UDP-alpha-D-galactose + Procollagen 5-hydroxy-L-lysine <=> UDP + 5-(D-Galactosyloxy)-L-lysine-procollagen (R03380, EC 2.4.1.50). Catalysed by collagen beta-1,O-galactosyltransferase: COLGALT2 (100389508), COLGALT1 (100411398); lysyl hydroxylase/galactosyltransferase/glucosyltransferase: PLOD3.
L-Hydroxylysine => 5-Phosphooxy-L-lysine. GTP + L-Hydroxylysine <=> GDP + 5-Phosphooxy-L-lysine (R03378, EC 2.7.1.81). Catalysed by hydroxylysine kinase: HYKK (100386138).
5-Phosphooxy-L-lysine => L-2-Aminoadipate 6-semialdehyde. 5-Phosphooxy-L-lysine + H2O <=> L-2-Aminoadipate 6-semialdehyde + Ammonia + Orthophosphate (R10270, EC 4.2.3.134). Catalysed by 5-phosphonooxy-L-lysine phospho-lyase: PHYKPL (100391170).
Protein lysine => Protein N6-methyl-L-lysine. Protein lysine + S-Adenosyl-L-methionine <=> Protein N6-methyl-L-lysine + S-Adenosyl-L-homocysteine (R03875, EC 2.1.1.354, 2.1.1.355, 2.1.1.356, 2.1.1.357, 2.1.1.359, 2.1.1.360, 2.1.1.361, 2.1.1.364, 2.1.1.367, 2.1.1.370, 2.1.1.371, 2.1.1.60). Catalysed by [histone H3]-lysine9 N-methyltransferase (ecotropic virus integration site 1 protein): MECOM (100403987); [histone H3]-lysine4 N-trimethyltransferase ASH1L: ASH1L (100393607); [histone H3]-lysine4 N-trimethyltransferase MLL1: KMT2A (100391138); [histone H3]-lysine4 N-trimethyltransferase MLL2: KMT2D (100408425); [histone H3]-lysine4 N-trimethyltransferase MLL3: KMT2C (100401397); [histone H3]-lysine4 N-trimethyltransferase MLL5: KMT2E (100389921); [histone H3]-lysine9 N-trimethyltransferase SUV39H: SUV39H1 (100401369), SUV39H2 (100401513); [histone H3]-lysine9 N-trimethyltransferase EHMT: EHMT2 (100408867); [histone H3]-lysine4 N-trimethyltransferase SETD1: SETD1B (100398610), SETD1A (100415635); [histone H3]-lysine36 N-trimethyltransferase: SETD2 (100411953); [histone H3]-lysine36 N-dimethyltransferase NSD2: NSD2 (100407883); [histone H3]-lysine4 N-dimethyltransferase / [histone H3]-lysine27 N-dimethyltransferase: NSD3 (100389349); [histone H3]-lysine4/36 N-trimethyltransferase SMYD: SMYD1 (100388751), SMYD3 (100392519), SMYD2 (100404005); [histone H3]-lysine79 N-trimethyltransferase: DOT1L (100407532); [histone H4]-lysine20 N-methyltransferase SETD8: KMT5A (100414548); [histone H3]-lysine27 N-trimethyltransferase EZH2: EZH2 (100394758); [histone H3]-lysine4 N-methyltransferase: SETD7 (100414241); [histone H3]-lysine9 N-trimethyltransferase PRDM2: PRDM2 (100385110); [histone H3]-lysine36 N-dimethyltransferase SETMAR: SETMAR (100385401); [histone H3]-lysine4 N-trimethyltransferase MLL4: KMT2B (100407541); [histone H3]-lysine36 N-dimethyltransferase NSD1: NSD1 (100405201); [histone H3]-lysine27 N-trimethyltransferase EZH1: EZH1 (100411881); [histone H3]-lysine9 N-trimethyltransferase SETDB2: SETDB2 (100394788); calmodulin-lysine N-methyltransferase: CAMKMT (100399973); [histone H4]-lysine20 N-methyltransferase PRDM6: PRDM6 (100411011); [histone H3]-lysine4 N-trimethyltransferase PRDM7/9: PRDM7 (100399648); [histone H3]-lysine9 N-methyltransferase: PRDM16 (118155323).
Protein N6-methyl-L-lysine => Protein N6,N6-dimethyl-L-lysine. S-Adenosyl-L-methionine + Protein N6-methyl-L-lysine <=> S-Adenosyl-L-homocysteine + Protein N6,N6-dimethyl-L-lysine (R04866, EC 2.1.1.354, 2.1.1.355, 2.1.1.356, 2.1.1.357, 2.1.1.359, 2.1.1.360, 2.1.1.362, 2.1.1.370, 2.1.1.371, 2.1.1.60). Catalysed by [histone H3]-lysine4 N-trimethyltransferase ASH1L: ASH1L; [histone H3]-lysine4 N-trimethyltransferase MLL1: KMT2A; [histone H3]-lysine4 N-trimethyltransferase MLL2: KMT2D; [histone H3]-lysine4 N-trimethyltransferase MLL3: KMT2C; [histone H3]-lysine4 N-trimethyltransferase MLL5: KMT2E; [histone H3]-lysine9 N-trimethyltransferase SUV39H: SUV39H1, SUV39H2; [histone H3]-lysine9 N-trimethyltransferase EHMT: EHMT2; [histone H3]-lysine4 N-trimethyltransferase SETD1: SETD1B, SETD1A; [histone H3]-lysine36 N-trimethyltransferase: SETD2; [histone H3]-lysine36 N-dimethyltransferase NSD2: NSD2; [histone H3]-lysine4 N-dimethyltransferase / [histone H3]-lysine27 N-dimethyltransferase: NSD3; [histone H3]-lysine4/36 N-trimethyltransferase SMYD: SMYD1, SMYD3, SMYD2; [histone H3]-lysine79 N-trimethyltransferase: DOT1L; [histone H4]-N-methyl-L-lysine20 N-methyltransferase: KMT5C (100393036), KMT5B (100400804); [histone H3]-lysine27 N-trimethyltransferase EZH2: EZH2; [histone H3]-lysine9 N-trimethyltransferase PRDM2: PRDM2; [histone H3]-lysine36 N-dimethyltransferase SETMAR: SETMAR; [histone H3]-lysine4 N-trimethyltransferase MLL4: KMT2B; [histone H3]-lysine36 N-dimethyltransferase NSD1: NSD1; [histone H3]-lysine27 N-trimethyltransferase EZH1: EZH1; [histone H3]-lysine9 N-trimethyltransferase SETDB2: SETDB2; calmodulin-lysine N-methyltransferase: CAMKMT; [histone H3]-lysine4 N-trimethyltransferase PRDM7/9: PRDM7.
Protein N6,N6-dimethyl-L-lysine => Protein N6,N6,N6-trimethyl-L-lysine. S-Adenosyl-L-methionine + Protein N6,N6-dimethyl-L-lysine <=> S-Adenosyl-L-homocysteine + Protein N6,N6,N6-trimethyl-L-lysine (R04867, EC 2.1.1.354, 2.1.1.355, 2.1.1.356, 2.1.1.359, 2.1.1.360, 2.1.1.366, 2.1.1.60). Catalysed by [histone H3]-lysine4 N-trimethyltransferase ASH1L: ASH1L; [histone H3]-lysine4 N-trimethyltransferase MLL1: KMT2A; [histone H3]-lysine4 N-trimethyltransferase MLL2: KMT2D; [histone H3]-lysine4 N-trimethyltransferase MLL3: KMT2C; [histone H3]-lysine4 N-trimethyltransferase MLL5: KMT2E; [histone H3]-lysine9 N-trimethyltransferase SUV39H: SUV39H1, SUV39H2; [histone H3]-lysine9 N-trimethyltransferase EHMT: EHMT2; [histone H3]-N6,N6-dimethyl-lysine9 N-methyltransferase: SETDB1 (100411734); [histone H3]-lysine4 N-trimethyltransferase SETD1: SETD1B, SETD1A; [histone H3]-lysine36 N-trimethyltransferase: SETD2; [histone H3]-lysine36 N-dimethyltransferase NSD2: NSD2; [histone H3]-lysine4 N-dimethyltransferase / [histone H3]-lysine27 N-dimethyltransferase: NSD3; [histone H3]-lysine4/36 N-trimethyltransferase SMYD: SMYD1, SMYD3, SMYD2; [histone H3]-lysine79 N-trimethyltransferase: DOT1L; [histone H3]-lysine27 N-trimethyltransferase EZH2: EZH2; [histone H3]-lysine9 N-trimethyltransferase PRDM2: PRDM2; [histone H3]-lysine4 N-trimethyltransferase MLL4: KMT2B; [histone H3]-lysine36 N-dimethyltransferase NSD1: NSD1; [histone H3]-lysine27 N-trimethyltransferase EZH1: EZH1; [histone H3]-lysine9 N-trimethyltransferase SETDB2: SETDB2; calmodulin-lysine N-methyltransferase: CAMKMT; [histone H3]-lysine4 N-trimethyltransferase PRDM7/9: PRDM7.
N6,N6,N6-Trimethyl-L-lysine => (3S)-3-Hydroxy-N6,N6,N6-trimethyl-L-lysine. N6,N6,N6-Trimethyl-L-lysine + 2-Oxoglutarate + Oxygen <=> (3S)-3-Hydroxy-N6,N6,N6-trimethyl-L-lysine + Succinate + CO2 (R03451, EC 1.14.11.8). Catalysed by trimethyllysine dioxygenase: TMLHE (100396173).
4-Trimethylammoniobutanal => 4-Trimethylammoniobutanoate. 4-Trimethylammoniobutanal + NAD+ + H2O <=> 4-Trimethylammoniobutanoate + NADH + H+ (R03283, EC 1.2.1.3, 1.2.1.47). Catalysed by aldehyde dehydrogenase (NAD+): ALDH2 (100388478), ALDH1B1 (100396105), ALDH16A1 (100410551), ALDH3A2 (100411274); aldehyde dehydrogenase family 9 member A1: ALDH9A1 (100385191); aldehyde dehydrogenase family 7 member A1: 100401828, ALDH7A1.
4-Trimethylammoniobutanoate => Carnitine. 4-Trimethylammoniobutanoate + 2-Oxoglutarate + Oxygen <=> Carnitine + Succinate + CO2 (R02397, EC 1.14.11.1). Catalysed by gamma-butyrobetaine dioxygenase: BBOX1 (100394422), 108588064.

Modules complete in this genome
Lysine degradation, lysine => saccharopine => acetoacetyl-CoA (M00032)
